A KEGG organism pathway
Organism: Loktanella salsilacus (Prokaryotes > Bacteria > Alphaproteobacteria > Loktanella)
The steps and any description are KEGG's general ones. This genome's genes are matched to them by orthology.

## Genes
- KBK07_04830: D-alanine--D-alanine ligase [K01921; EC 6.3.2.4]
- alr (KBK07_05355): alanine racemase [K01775; EC 5.1.1.1]
- murF (KBK07_04775): UDP-N-acetylmuramoyl-tripeptide--D-alanyl-D-alanine ligase [K01929; EC 6.3.2.10]
- KBK07_04780: phospho-N-acetylmuramoyl-pentapeptide-transferase [K01000; EC 2.7.8.13]
- murG (KBK07_04805): undecaprenyldiphospho-muramoylpentapeptide beta-N-acetylglucosaminyltransferase [K02563; EC 2.4.1.227]

This pathway is Vancomycin resistance - Loktanella salsilacus.
KEGG pathway lsal01502
Class: Human Diseases > Drug resistance: antimicrobial
